Sulfur metabolism in Vibrio tritonius JCM 16456
Subsystem of EMBL GEMs Vibrio tritonius JCM 16456, a genome-scale metabolic model of Vibrio tritonius JCM 16456. It holds 4 reactions and 5 genes.
The model file names no subsystems; reactions are grouped by the subsystem or pathway that their identifiers have in BiGG, VMH, KEGG or MetaCyc, so a group may be only a fragment of its pathway.

reaction | equation | compartment | EC | gene rule | PMID
FDMOtau: FMNH2 dependent monooxygenase | Reduced FMN + O2 + Taurine -> Aminoacetaldehyde + FMN + H+ + H2O + Sulfite | cytosol | - | WP_068716449.1 | -
ALDD31: Aminoacetaldehyde oxidation | Aminoacetaldehyde + H2O + NAD+ -> Glycine + 2 H+ + NADH | cytosol | - | WP_068713636.1 or WP_068718463.1 | -
SULRi: Sulfite reductase (NADPH2) | 5 H+ + 3 NADPH + Sulfite -> 3 H2O + Hydrogen sulfide + 3 NADP+ | cytosol | 1.8.1.2 | WP_068711792.1 and WP_068711794.1 | -
MSULR: Metanesulfonate reductase  NADPH2 | 3 H2O + 3 NADP+ + Methanethiol <-> 4 H+ + Methanesulfonate + 3 NADPH | cytosol | 1.8.2.2 | - | -